Pathway: Pentose phosphate pathway - Ziziphus jujuba (Chinese jujube)
KEGG pathway zju00030
Organism: Ziziphus jujuba (Chinese jujube) (Eukaryotes > Plants > Eudicots > Buckthorn family)
Projected from a reference pathway through KEGG orthologs, so not all of it need apply to this organism.
Class: Metabolism > Carbohydrate metabolism

The pentose phosphate pathway is a process of glucose turnover that produces NADPH as reducing equivalents and pentoses as essential parts of nucleotides. There are two different phases in the pathway. One is irreversible oxidative phase in which glucose-6P is converted to ribulose-5P by oxidative decarboxylation, and NADPH is generated. The other is reversible non-oxidative phase in which phosphorylated sugars are interconverted to generate xylulose-5P, ribulose-5P, and ribose-5P. Phosphoribosyl pyrophosphate (PRPP) formed from ribose-5P is an activated compound used in the biosynthesis of histidine and purine/pyrimidine nucleotides. This pathway map also shows the Entner-Doudoroff pathway where 6-P-gluconate is dehydrated and then cleaved into pyruvate and glyceraldehyde-3P.

Pentose phosphate pathway (Pentose phosphate cycle) (module M00004, complete in this genome):
(1) beta-D-Glucose 6-phosphate => D-Glucono-1,5-lactone 6-phosphate. beta-D-Glucose 6-phosphate + NADP+ <=> D-Glucono-1,5-lactone 6-phosphate + NADPH + H+ (R02736, EC 1.1.1.363, 1.1.1.49). Catalysed by glucose-6-phosphate 1-dehydrogenase: 107411652, 107415153, 107429733, 107433907. Alternatively: beta-D-Glucose 6-phosphate + NAD+ <=> D-Glucono-1,5-lactone 6-phosphate + NADH + H+ (R10907, EC 1.1.1.363). Catalysed by glucose-6-phosphate 1-dehydrogenase: 107411652, 107415153, 107429733, 107433907.
(2) D-Glucono-1,5-lactone 6-phosphate => 6-Phospho-D-gluconate. D-Glucono-1,5-lactone 6-phosphate + H2O <=> 6-Phospho-D-gluconate (R02035, EC 3.1.1.31). Catalysed by 6-phosphogluconolactonase: 107415001, 107429034.
(3) 6-Phospho-D-gluconate => D-Ribulose 5-phosphate. 6-Phospho-D-gluconate + NADP+ <=> D-Ribulose 5-phosphate + CO2 + NADPH + H+ (R01528, EC 1.1.1.44). Catalysed by 6-phosphogluconate dehydrogenase: 107406679, 107406734, 107429152. Alternatively: 6-Phospho-D-gluconate + NAD+ <=> D-Ribulose 5-phosphate + CO2 + NADH + H+ (R10221, EC 1.1.1.343). Catalysed by 6-phosphogluconate dehydrogenase: 107406679, 107406734, 107429152.
(4) D-Ribulose 5-phosphate <=> D-Xylulose 5-phosphate (R01529, EC 5.1.3.1). Catalysed by ribulose-phosphate 3-epimerase: 107419187, 107427868.
(5) From the product of step 3: D-Ribulose 5-phosphate <=> D-Ribose 5-phosphate. D-Ribose 5-phosphate <=> D-Ribulose 5-phosphate (R01056, EC 5.3.1.6). Catalysed by ribose 5-phosphate isomerase A: 107412211, 107429360, 107433843.
(6) D-Ribose 5-phosphate + D-Xylulose 5-phosphate <=> Sedoheptulose 7-phosphate + D-Glyceraldehyde 3-phosphate. Sedoheptulose 7-phosphate + D-Glyceraldehyde 3-phosphate <=> D-Ribose 5-phosphate + D-Xylulose 5-phosphate (R01641, EC 2.2.1.1). Catalysed by transketolase: 107423610.
(7) Sedoheptulose 7-phosphate + D-Glyceraldehyde 3-phosphate <=> D-Erythrose 4-phosphate + D-Fructose 6-phosphate (R08575, EC 2.2.1.2). Catalysed by transaldolase: 107429684, 107430300.
(8) D-Erythrose 4-phosphate + D-Xylulose 5-phosphate <=> D-Fructose 6-phosphate + D-Glyceraldehyde 3-phosphate. D-Fructose 6-phosphate + D-Glyceraldehyde 3-phosphate <=> D-Erythrose 4-phosphate + D-Xylulose 5-phosphate (R01067, EC 2.2.1.1). Catalysed by transketolase: 107423610.
(9) D-Fructose 6-phosphate <=> alpha-D-Glucose 6-phosphate. alpha-D-Glucose 6-phosphate <=> D-Fructose 6-phosphate (R13199, EC 5.3.1.9). Catalysed by glucose-6-phosphate isomerase: 107411169, 107420275.
(10) alpha-D-Glucose 6-phosphate <=> beta-D-Glucose 6-phosphate (R02739, EC 5.3.1.9). Catalysed by glucose-6-phosphate isomerase: 107411169, 107420275.

Further reactions:
* D-Fructose 6-phosphate => D-Fructose 1,6-bisphosphate. ATP + D-Fructose 6-phosphate <=> ADP + D-Fructose 1,6-bisphosphate (R00756, EC 2.7.1.11). Catalysed by 6-phosphofructokinase 1: 107407311, 107414109, 107416407, 107420889, 107432820, 107435049.
* D-Fructose 1,6-bisphosphate <=> D-Glyceraldehyde 3-phosphate. D-Fructose 1,6-bisphosphate <=> Glycerone phosphate + D-Glyceraldehyde 3-phosphate (R01068, EC 4.1.2.13). Catalysed by fructose-bisphosphate aldolase, class I: 107407446, 107413340, 107426784, 107432148, 125419437.
* D-Ribose 5-phosphate <=> 5-Phospho-alpha-D-ribose 1-diphosphate. ATP + D-Ribose 5-phosphate <=> AMP + 5-Phospho-alpha-D-ribose 1-diphosphate (R01049, EC 2.7.6.1). Catalysed by ribose-phosphate pyrophosphokinase: 107429559, 107430459.
* D-Glyceraldehyde 3-phosphate => 3-Phospho-D-glycerate. D-Glyceraldehyde 3-phosphate + NADP+ + H2O <=> 3-Phospho-D-glycerate + NADPH + H+ (R01058, EC 1.2.1.9). Catalysed by glyceraldehyde-3-phosphate dehydrogenase (NADP+): 107420303, 107426779.
* D-Fructose 6-phosphate <=> D-Fructose 1,6-bisphosphate. Diphosphate + D-Fructose 6-phosphate <=> Orthophosphate + D-Fructose 1,6-bisphosphate (R00764, EC 2.7.1.90). Catalysed by diphosphate-dependent phosphofructokinase: 107415758, 107416073, 107417106.
* D-Fructose 1,6-bisphosphate => D-Fructose 6-phosphate. D-Fructose 1,6-bisphosphate + H2O <=> D-Fructose 6-phosphate + Orthophosphate (R00762, EC 3.1.3.11). Catalysed by fructose-1,6-bisphosphatase I: 107421671, 107427681, 107430709, 107430723.
* alpha-D-Glucose 6-phosphate <=> beta-D-Fructose 6-phosphate (R02740, EC 5.3.1.9). Catalysed by glucose-6-phosphate isomerase: 107411169, 107420275.
* D-Gluconic acid => 6-Phospho-D-gluconate. ATP + D-Gluconic acid <=> ADP + 6-Phospho-D-gluconate (R01737, EC 2.7.1.12). Catalysed by gluconokinase: 107414803, 107414851, 107435752.
* D-Ribose <=> D-Ribose 5-phosphate. ATP + D-Ribose <=> ADP + D-Ribose 5-phosphate (R01051, EC 2.7.1.15). Catalysed by ribokinase: 107414300.
* alpha-D-Ribose 1-phosphate <=> D-Ribose 5-phosphate (R01057, EC 5.4.2.2). Catalysed by phosphoglucomutase: 107414395, 107429289.
* Deoxyribose <=> 2-Deoxy-D-ribose 5-phosphate. 2-Deoxy-D-ribose 5-phosphate + ADP <=> Deoxyribose + ATP (R02750, EC 2.7.1.15). Catalysed by ribokinase: 107414300.

Modules complete in this genome:
* Pentose phosphate pathway (Pentose phosphate cycle) (M00004)
* PRPP biosynthesis, ribose-5P => PRPP (M00005)
* Pentose phosphate pathway, oxidative phase, glucose-6P => ribulose-5P (M00006)
* Pentose phosphate pathway, non-oxidative phase, fructose-6P => ribose-5P (M00007)
